AGORA2 Eubacterium limosum ERR2221373: Aminosugar metabolism
Organism: Eubacterium limosum ERR2221373
13 reactions and 17 genes.

1. N-Acetylneuraminate lyase, EC 4.1.3.3
   N-acetylneuraminate → N-acetyl-D-mannosamine + Pyruvate  (cytosol)
   Genes: ERR2221373.contigs.RAST.CDS.4236
   Rhea 23299; KEGG R01811; MetaNetX MNXR95296

2. N-Acetyl-D-Mannosamine Kinase, EC 2.7.1.60
   N-acetyl-D-mannosamine + ATP → N-acetyl-D-mannosamine 6-phosphate(2-) + ADP + H+  (cytosol)
   Genes: ERR2221373.contigs.RAST.CDS.4239
   Rhea 25256; KEGG R02705; MetaNetX MNXR95805

3. N-acetylmannosamine 6-phosphate epimerase, EC 5.1.3.9
   N-acetyl-D-mannosamine 6-phosphate(2-) ⇌ N-acetyl-D-glucosamine 6-phosphate(2-)  (cytosol)
   Genes: ERR2221373.contigs.RAST.CDS.4235
   MetaNetX MNXR81674

4. N-Acetylglucosamine-6-Phosphate Deacetylase, EC 3.5.1.25
   N-acetyl-D-glucosamine 6-phosphate(2-) + H2O → Acetate + D-Glucosamine 6-phosphate  (cytosol)
   Genes: ERR2221373.contigs.RAST.CDS.4233
   Rhea 22939; KEGG R02059; MetaNetX MNXR95528

5. Glucosamine-6-Phosphate Deaminase, EC 3.5.99.6
   D-Glucosamine 6-phosphate + H2O → D-Fructose 6-phosphate + Ammonium  (cytosol)
   Genes: ERR2221373.contigs.RAST.CDS.4234
   Rhea 12175; KEGG R00765; MetaNetX MNXR99905

6. Glutamine-Fructose-6-Phosphate Transaminase, EC 2.6.1.16
   D-Fructose 6-phosphate + L-glutamine → D-Glucosamine 6-phosphate + L-glutamate  (cytosol)
   Genes: ERR2221373.contigs.RAST.CDS.3252
   MetaNetX MNXR100107

7. UDP-N-acetyl-D-glucosamine 2-epimerase (Hydrolysis), EC 3.2.1.183, 5.1.3.14, 5.1.3.7
   H2O + UDP-N-acetyl-alpha-D-glucosamine(2-) ⇌ N-acetyl-D-mannosamine + H+ + UDP  (cytosol)
   Genes: ERR2221373.contigs.RAST.CDS.250 or ERR2221373.contigs.RAST.CDS.4209 or ERR2221373.contigs.RAST.CDS.4208 or ERR2221373.contigs.RAST.CDS.906
   KEGG R00414; MetaNetX MNXR105025

8. Hexosaminidase, EC 3.2.1.52
   N,N-diacetylchitobiose + H2O ⇌ 2 N-acetyl-D-glucosamine  (cytosol)
   Genes: ERR2221373.contigs.RAST.CDS.121
   MetaNetX MNXR5635

9. UDP-N-Acetylglucosamine Diphosphorylase, EC 2.7.7.23
   N-Acetyl-D-glucosamine 1-phosphate + H+ + UTP → Diphosphate + UDP-N-acetyl-alpha-D-glucosamine(2-)  (cytosol)
   Genes: ERR2221373.contigs.RAST.CDS.1805 and ERR2221373.contigs.RAST.CDS.1805
   MetaNetX MNXR105033

10. UDP-N-acetylglucosamine 2-epimerase, EC 5.1.3.14
   UDP-N-acetyl-alpha-D-glucosamine(2-) ⇌ UDP-N-acetyl-D-mannosamine  (cytosol)
   Genes: ERR2221373.contigs.RAST.CDS.4209 or ERR2221373.contigs.RAST.CDS.4208 or ERR2221373.contigs.RAST.CDS.906 or ERR2221373.contigs.RAST.CDS.250
   MetaNetX MNXR55976

11. beta-1,4-N-acetylmannosaminyltransferase, EC 2.4.1.187
   UDP-N-acetyl-D-mannosamine + Undecaprenyl diphospho N-acetyl-glucosamine ⇌ N-Acetyl-beta-D-mannosaminyl-1,4-N-acetyl-D- glucosaminyldiphosphoundecaprenol + H+ + UDP  (cytosol)
   MetaNetX MNXR71097

12. UDP-N-Acetylglucosamine 4-Epimerase, EC 5.1.3.7
   UDP-N-acetyl-alpha-D-glucosamine(2-) ⇌ UDP-N-acetyl-D-galactosamine(2-)  (cytosol)
   Genes: ERR2221373.contigs.RAST.CDS.384 or ERR2221373.contigs.RAST.CDS.4213 or ERR2221373.contigs.RAST.CDS.463 or ERR2221373.contigs.RAST.CDS.2443
   MetaNetX MNXR55978

13. UDP-N-acetylglucosamine 1-carboxyvinyltransferase (EC 2.5.1.7)
   Phosphoenolpyruvate + UDP-N-acetyl-alpha-D-glucosamine(2-) ⇌ phosphate + UDP-N-acetyl-3-O-(1-carboxyvinyl)-D-glucosamine  (cytosol)
   Genes: ERR2221373.contigs.RAST.CDS.4023
   MetaNetX MNXR55980

Genes: ERR2221373.contigs.RAST.CDS.4236, ERR2221373.contigs.RAST.CDS.4233, ERR2221373.contigs.RAST.CDS.121, ERR2221373.contigs.RAST.CDS.4235, ERR2221373.contigs.RAST.CDS.4239, ERR2221373.contigs.RAST.CDS.4234, ERR2221373.contigs.RAST.CDS.3252, ERR2221373.contigs.RAST.CDS.4209, ERR2221373.contigs.RAST.CDS.4208, ERR2221373.contigs.RAST.CDS.906, ERR2221373.contigs.RAST.CDS.250, ERR2221373.contigs.RAST.CDS.384, ERR2221373.contigs.RAST.CDS.4213, ERR2221373.contigs.RAST.CDS.463, ERR2221373.contigs.RAST.CDS.2443, ERR2221373.contigs.RAST.CDS.4023, ERR2221373.contigs.RAST.CDS.1805